A KEGG organism pathway
Organism: Entomomonas asaccharolytica (Prokaryotes > Bacteria > other Gammaproteobacteria > Entomomonas)
Genes are placed on KEGG's reference pathway by orthology. The organism may not use every step.

[Genes]
recJ (JHT90_07825): single-stranded-DNA-specific exonuclease RecJ [K07462; EC 3.1.-.-]
ssb (JHT90_01675): single-stranded DNA-binding protein [K03111]
JHT90_06140: single-stranded DNA-binding protein [K03111]
ssb (JHT90_06575): single-stranded DNA-binding protein [K03111]
recF (JHT90_00015): DNA replication/repair protein RecF [K03629]
recO (JHT90_11035): DNA repair protein RecO [K03584]
recR (JHT90_03270): recombination protein RecR [K06187]
recA (JHT90_03600): recombinase RecA [K03553]
polA (JHT90_00070): DNA polymerase I [K02335; EC 2.7.7.7]
ruvA (JHT90_02425): Holliday junction branch migration protein RuvA [K03550]
ruvB (JHT90_02430): Holliday junction branch migration DNA helicase RuvB [K03551; EC 5.6.2.4]
ruvC (JHT90_02420): crossover junction endodeoxyribonuclease RuvC [K01159; EC 3.1.21.10]
recG (JHT90_13115): ATP-dependent DNA helicase RecG [K03655; EC 5.6.2.4]
recB (JHT90_02765): exodeoxyribonuclease V subunit beta [K03582; EC 3.1.11.5]
recC (JHT90_01230): exodeoxyribonuclease V subunit gamma [K03583; EC 3.1.11.5]
recD (JHT90_02760): exodeoxyribonuclease V subunit alpha [K03581; EC 3.1.11.5]
dnaE (JHT90_13415): DNA polymerase III subunit alpha [K02337; EC 2.7.7.7]
dnaN (JHT90_00010): DNA polymerase III subunit beta [K02338; EC 2.7.7.7]
dnaX (JHT90_03260): DNA polymerase III subunit gamma/tau [K02343; EC 2.7.7.7]
JHT90_11045: DNA polymerase III subunit delta [K02340; EC 2.7.7.7]
JHT90_08745: DNA polymerase III subunit delta' [K02341; EC 2.7.7.7]
dnaQ (JHT90_14090): DNA polymerase III subunit epsilon [K02342; EC 2.7.7.7]
JHT90_12850: DNA polymerase III subunit chi [K02339; EC 2.7.7.7]
JHT90_12930: primosomal protein N' [K04066; EC 5.6.2.4]

This pathway is Homologous recombination - Entomomonas asaccharolytica.
KEGG pathway eaz03440
Class: Genetic Information Processing > Replication and repair
